Organism: Rattus norvegicus (translated from human by orthology)

Regulation collected from pathway and interaction resources:
- Foxp3 regulates transcription of [this gene product] [HTRIdb; PMID 20554955]

Target: A6JXX0
Identifier: A6JXX0